# Nutrient uptake > sulfur assimilation

Organism: Asparagus officinalis
Source: MapMan bin assignment (PLAZA 5.0)

Nutrient uptake > sulfur assimilation > sulfate assimilation (9):
- evm.TU.AsparagusV1_03.1164.V1.1
- evm.TU.AsparagusV1_03.2664.V1.1
- evm.TU.AsparagusV1_03.2907.V1.1
- evm.TU.AsparagusV1_07.3801.V1.1
- evm.TU.AsparagusV1_08.1228.V1.1
- evm.TU.AsparagusV1_08.1934.V1.1
- evm.TU.AsparagusV1_08.993.V1.1
- evm.TU.AsparagusV1_10.837.V1.1
- evm.TU.AsparagusV1_Unassigned.602.V1.1

Nutrient uptake > sulfur assimilation > sulfite detoxification (1):
- evm.TU.AsparagusV1_04.1450.V1.1

Identifier: 25.2
Parent bin: Nutrient uptake
Child terms with annotated genes: Nutrient uptake > sulfur assimilation > sulfate assimilation (9); Nutrient uptake > sulfur assimilation > sulfite detoxification (1)
